A KEGG organism pathway
Organism: Nocardia yamanashiensis (Prokaryotes > Bacteria > Actinomycetota > Nocardia)
Derived from the reference map by orthology, which does not show that the pathway is active here.

Reaction sequence 1:
1) L-Valine <=> 3-Methyl-2-oxobutanoic acid. L-Valine + 2-Oxoglutarate <=> 3-Methyl-2-oxobutanoic acid + L-Glutamate (R01214, EC 2.6.1.42). Catalysed by branched-chain amino acid aminotransferase: LTV02_33935.
2) 3-Methyl-2-oxobutanoic acid => 2-Dehydropantoate. 5,10-Methylenetetrahydrofolate + 3-Methyl-2-oxobutanoic acid + H2O <=> Tetrahydrofolate + 2-Dehydropantoate (R01226, EC 2.1.2.11). Catalysed by 3-methyl-2-oxobutanoate hydroxymethyltransferase: panB (LTV02_17555).
3) 2-Dehydropantoate <=> (R)-Pantoate. (R)-Pantoate + NADP+ <=> 2-Dehydropantoate + NADPH + H+ (R02472, EC 1.1.1.169). Catalysed by 2-dehydropantoate 2-reductase: LTV02_13435, LTV02_16945.
4) New starting compound: L-Aspartate => beta-Alanine. L-Aspartate <=> beta-Alanine + CO2 (R00489, EC 4.1.1.11). Catalysed by aspartate 1-decarboxylase: LTV02_29280.
5) (R)-Pantoate + beta-Alanine => Pantothenate. ATP + (R)-Pantoate + beta-Alanine <=> AMP + Diphosphate + Pantothenate (R02473, EC 6.3.2.1). Catalysed by pantoate--beta-alanine ligase: panC (LTV02_29285).

Further reactions:
- D-4'-Phosphopantothenate => (R)-4'-Phosphopantothenoyl-L-cysteine. CTP + D-4'-Phosphopantothenate + L-Cysteine <=> CMP + Diphosphate + (R)-4'-Phosphopantothenoyl-L-cysteine (R04231, EC 6.3.2.5). Catalysed by phosphopantothenoylcysteine decarboxylase / phosphopantothenate---cysteine ligase: coaBC (LTV02_06760).
- (R)-4'-Phosphopantothenoyl-L-cysteine => Pantetheine 4'-phosphate. (R)-4'-Phosphopantothenoyl-L-cysteine <=> Pantetheine 4'-phosphate + CO2 (R03269, EC 4.1.1.36). Catalysed by phosphopantothenoylcysteine decarboxylase / phosphopantothenate---cysteine ligase: coaBC.
- Pantetheine 4'-phosphate <=> Dephospho-CoA. ATP + Pantetheine 4'-phosphate <=> Diphosphate + Dephospho-CoA (R03035, EC 2.7.7.3). Catalysed by pantetheine-phosphate adenylyltransferase: coaD (LTV02_01120).
- Pantothenate => D-4'-Phosphopantothenate. ATP + Pantothenate <=> ADP + D-4'-Phosphopantothenate (R03018, EC 2.7.1.33). Catalysed by type I pantothenate kinase: coaA (LTV02_21710); type III pantothenate kinase: LTV02_29275.
- 3-Aminopropanal => beta-Alanine. 3-Aminopropanal + NAD+ + H2O <=> beta-Alanine + NADH + H+ (R00904, EC 1.2.1.3). Catalysed by aldehyde dehydrogenase (NAD+): LTV02_08665, LTV02_23000, LTV02_29795, LTV02_32745.
- Pantetheine 4'-phosphate <=> Dephospho-CoA. Dephospho-CoA + H2O <=> Pantetheine 4'-phosphate + AMP (R03036, EC 3.6.1.9). Catalysed by nucleoside triphosphate diphosphatase: LTV02_22480.
- CoA + Apo-[acyl-carrier protein] => Acyl-carrier protein + Adenosine 3',5'-bisphosphate. CoA + Apo-[acyl-carrier protein] <=> Adenosine 3',5'-bisphosphate + Acyl-carrier protein (R01625, EC 2.7.8.7). Catalysed by holo-[acyl-carrier protein] synthase: LTV02_37325.
- Pyruvate => (S)-2-Acetolactate. (S)-2-Acetolactate + CO2 <=> 2 Pyruvate (R00226, EC 2.2.1.6). Catalysed by acetolactate synthase I/II/III large subunit: LTV02_00730, LTV02_17095, LTV02_32560; acetolactate synthase I/III small subunit: ilvN (LTV02_00735).
- (S)-2-Acetolactate => (R)-2,3-Dihydroxy-3-methylbutanoate. (R)-2,3-Dihydroxy-3-methylbutanoate + NADP+ <=> (S)-2-Acetolactate + NADPH + H+ (R04439, EC 1.1.1.86). Catalysed by ketol-acid reductoisomerase: ilvC (LTV02_00740).
- (R)-2,3-Dihydroxy-3-methylbutanoate => 3-Methyl-2-oxobutanoic acid. (R)-2,3-Dihydroxy-3-methylbutanoate <=> 3-Methyl-2-oxobutanoic acid + H2O (R04441, EC 4.2.1.9). Catalysed by dihydroxy-acid dehydratase: ilvD (LTV02_00720), ilvD (LTV02_15320).
- 5,6-Dihydrouracil => 3-Ureidopropionate. 5,6-Dihydrouracil + H2O <=> 3-Ureidopropionate (R02269, EC 3.5.2.2). Catalysed by dihydropyrimidinase: hydA (LTV02_13635).
- 3-Ureidopropionate => beta-Alanine. 3-Ureidopropionate + H2O <=> beta-Alanine + CO2 + Ammonia (R00905, EC 3.5.1.6). Catalysed by beta-ureidopropionase: LTV02_13640; beta-ureidopropionase / N-carbamoyl-L-amino-acid hydrolase: LTV02_30990.
- Pantetheine => Pantetheine 4'-phosphate. ATP + Pantetheine <=> ADP + Pantetheine 4'-phosphate (R02971, EC 2.7.1.33). Catalysed by type I pantothenate kinase: coaA; type III pantothenate kinase: LTV02_29275.
- N-((R)-Pantothenoyl)-L-cysteine => (R)-4'-Phosphopantothenoyl-L-cysteine. ATP + N-((R)-Pantothenoyl)-L-cysteine <=> ADP + (R)-4'-Phosphopantothenoyl-L-cysteine (R04391, EC 2.7.1.33). Catalysed by type I pantothenate kinase: coaA; type III pantothenate kinase: LTV02_29275.

The pathway described above: Pantothenate and CoA biosynthesis - Nocardia yamanashiensis
KEGG pathway nya00770
Class: Metabolism > Metabolism of cofactors and vitamins

Modules complete in this genome:
- Valine/isoleucine biosynthesis, pyruvate => valine / 2-oxobutanoate => isoleucine (M00019)
- Pantothenate biosynthesis, valine/L-aspartate => pantothenate (M00119)
